Integrated stress response (ISR) signaling pathway - Haloarcula sp. JP-L23
KEGG pathway halj04156
Organism: Haloarcula sp. JP-L23 (Prokaryotes > Archaea > Methanobacteriota > Haloarcula)
Derived from the reference map by orthology, which does not show that the pathway is active here.
Class: Cellular Processes > Cell growth and death

Genes
* G9465_09155: translation initiation factor IF-2 subunit alpha [K03237]
* G9465_13660: translation initiation factor IF-2 subunit beta [K03238]
* G9465_16420: translation initiation factor IF-2 subunit beta [K03238]
* G9465_02045: translation initiation factor IF-2 subunit gamma [K03242]
* G9465_04800: tRNA-Ile [K14230]
* G9465_09190: tRNA-Met [K14230]
* G9465_15875: tRNA-Met [K14230]
* dnaK (G9465_08265): molecular chaperone DnaK [K04043]
* G9465_01860: thermosome subunit [K04077; EC 5.6.1.7]
* G9465_07415: thermosome subunit [K04077; EC 5.6.1.7]
